Molybdopterin biosynthesis in Pseudooceanicola lipolyticus

Class: Cofactor biosynthesis. Proteins placed by automatic annotation (unreviewed entries).

Member: molybdopterin synthase (EC 2.8.1.12). Genes: CVM52_24150 (A0A2M8IU75)
  2 [molybdopterin-synthase sulfur-carrier protein]-C-terminal-Gly-aminoethanethioate + cyclic pyranopterin phosphate + H2O = molybdopterin + 2 [molybdopterin-synthase sulfur-carrier protein]-C-terminal Gly-Gly + 2 H(+) [RHEA:26333]
Member: molybdopterin molybdotransferase (EC 2.10.1.1). Genes: CVM52_22905 (A0A2M8IUV7)
  adenylyl-molybdopterin + molybdate = Mo-molybdopterin + AMP + H(+) [RHEA:35047]
Member: GTP 3',8-cyclase (EC 4.1.99.22). Genes: moaA (CVM52_25220, A0A2M8ITL4)
  GTP + AH2 + S-adenosyl-L-methionine = (8S)-3',8-cyclo-7,8-dihydroguanosine 5'-triphosphate + 5'-deoxyadenosine + L-methionine + A + H(+) [RHEA:49576]
Member: cyclic pyranopterin monophosphate synthase (EC 4.6.1.17). Genes: moaC (CVM52_22910, A0A2M8IUY5)
  (8S)-3',8-cyclo-7,8-dihydroguanosine 5'-triphosphate = cyclic pyranopterin phosphate + diphosphate [RHEA:49580]
Other members. Genes: moaB (CVM52_24795, A0A2M8ITV7)
